# Propanoate metabolism - Plasmodium yoelii
KEGG pathway pyo00640
Organism: Plasmodium yoelii (Eukaryotes > Protists > Alveolates > Apicomplexans)
The steps and any description are KEGG's general ones. This genome's genes are matched to them by orthology.
Class: Metabolism > Carbohydrate metabolism

Reactions
  3-Hydroxypropionyl-CoA => 3-Hydroxypropanoate. 3-Hydroxypropanoate + CoA <=> 3-Hydroxypropionyl-CoA + H2O (R03158, EC 3.1.2.4). Catalysed by 3-hydroxyisobutyryl-CoA hydrolase: PY17X_1456900.
  Propanoyl-CoA <=> Propionyladenylate. Propionyladenylate + CoA <=> AMP + Propanoyl-CoA (R00926, EC 6.2.1.1). Catalysed by acetyl-CoA synthetase: PY17X_1128000.
  Propionyladenylate <=> Propanoate. ATP + Propanoate <=> Diphosphate + Propionyladenylate (R01354, EC 6.2.1.1). Catalysed by acetyl-CoA synthetase: PY17X_1128000.
  Thiamin diphosphate + 2-Oxobutanoate => 2-(alpha-Hydroxypropyl)thiamine diphosphate. 2-Oxobutanoate + Thiamin diphosphate <=> 2-(alpha-Hydroxypropyl)thiamine diphosphate + CO2 (R10996, EC 1.2.4.4). Catalysed by 2-oxoisovalerate dehydrogenase E1 component subunit alpha: PY17X_1412900; 2-oxoisovalerate dehydrogenase E1 component subunit beta: PY17X_1105300.
  2-(alpha-Hydroxypropyl)thiamine diphosphate + Enzyme N6-(lipoyl)lysine <=> Enzyme N6-(S-propyldihydrolipoyl)lysine + Thiamin diphosphate (R10997, EC 1.2.4.4). Catalysed by 2-oxoisovalerate dehydrogenase E1 component subunit alpha: PY17X_1412900; 2-oxoisovalerate dehydrogenase E1 component subunit beta: PY17X_1105300.
  Enzyme N6-(S-propyldihydrolipoyl)lysine => Enzyme N6-(dihydrolipoyl)lysine + Propanoyl-CoA. Propanoyl-CoA + Enzyme N6-(dihydrolipoyl)lysine <=> CoA + Enzyme N6-(S-propyldihydrolipoyl)lysine (R10998, EC 2.3.1.168). Catalysed by 2-oxoisovalerate dehydrogenase E2 component (dihydrolipoyl transacylase): PY17X_0404500.
  Enzyme N6-(dihydrolipoyl)lysine => Enzyme N6-(lipoyl)lysine. Enzyme N6-(dihydrolipoyl)lysine + NAD+ <=> Enzyme N6-(lipoyl)lysine + NADH + H+ (R07618, EC 1.8.1.4). Catalysed by dihydrolipoyl dehydrogenase: PY17X_1449400, PY17X_0715100.
  Acetyl-CoA => Malonyl-CoA. ATP + Acetyl-CoA + HCO3- <=> ADP + Orthophosphate + Malonyl-CoA (R00742, EC 6.4.1.2). Catalysed by acetyl-CoA carboxylase / biotin carboxylase 1: PY17X_1337500.
  Succinate <=> Succinyl-CoA. GTP + Succinate + CoA <=> GDP + Orthophosphate + Succinyl-CoA (R00432, EC 6.2.1.4). Catalysed by succinyl-CoA synthetase alpha subunit: PY17X_0941000; succinyl-CoA synthetase beta subunit: PY17X_1014700.
